Organism: Humibacter ginsenosidimutans. Proteins placed by automatic annotation (unreviewed entries).

Sub-pathway: glycine from L-serine
Step 1 of 1: glycine hydroxymethyltransferase (EC 2.1.2.1). Genes: glyA (FPZ11_08640, A0A5B8M4T4)
  (6R)-5,10-methylene-5,6,7,8-tetrahydrofolate + glycine + H2O = (6S)-5,6,7,8-tetrahydrofolate + L-serine [RHEA:15481]

Pathway: glycine biosynthesis (amino-acid biosynthesis) in Humibacter ginsenosidimutans.
